# Starch and sucrose metabolism - Sinorhizobium meliloti GR4
KEGG pathway smeg00500
Organism: Sinorhizobium meliloti GR4 (Prokaryotes > Bacteria > Alphaproteobacteria > Sinorhizobium)
The steps and any description are KEGG's general ones. This genome's genes are matched to them by orthology.
Class: Metabolism > Carbohydrate metabolism

Trehalose biosynthesis, D-glucose-1P => trehalose (module M00565, complete in this genome):
Step 1: D-Glucose 1-phosphate => ADP-glucose. ATP + D-Glucose 1-phosphate <=> Diphosphate + ADP-glucose (R00948, EC 2.7.7.27). Catalysed by glucose-1-phosphate adenylyltransferase: C770_GR4Chr2972.
Step 2: ADP-glucose => Amylose. ADP-glucose + Amylose <=> ADP + Amylose (R02421, EC 2.4.1.21). Catalysed by starch synthase: C770_GR4Chr2973, C770_GR4pD0206.
Step 3: Amylose <=> Starch (R02110, EC 2.4.1.18). Catalysed by 1,4-alpha-glucan branching enzyme: C770_GR4Chr2971.
Step 4: Starch => Maltodextrin. Starch + n H2O <=> (n+1) Maltodextrin (R11261, EC 3.2.1.68). Catalysed by isoamylase: C770_GR4pD0340.
Step 5: Maltodextrin <=> 1-alpha-D-[(1->4)-alpha-D-Glucosyl](n-1)-alpha-D-glucopyranoside (R01824, EC 5.4.99.15). Catalysed by (1->4)-alpha-D-glucan 1-alpha-D-glucosylmutase: C770_GR4pD0138.
Step 6: 1-alpha-D-[(1->4)-alpha-D-Glucosyl](n-1)-alpha-D-glucopyranoside => alpha,alpha-Trehalose. 1-alpha-D-[(1->4)-alpha-D-Glucosyl](n-1)-alpha-D-glucopyranoside + H2O <=> alpha,alpha-Trehalose + Maltodextrin (R11256, EC 3.2.1.141). Catalysed by maltooligosyltrehalose trehalohydrolase: C770_GR4pD0339.

Glycogen degradation, glycogen => glucose-6P (module M00855, partly present):
Step 1: Starch => D-Glucose 1-phosphate. Starch + Orthophosphate <=> Amylose + D-Glucose 1-phosphate (R02111, EC 2.4.1.1). Catalysed by glycogen phosphorylase: C770_GR4Chr2970; glycogen debranching enzyme: C770_GR4Chr2975.
Step 2: D-Glucose 1-phosphate <=> D-Glucose 6-phosphate (R08639, EC 5.4.2.2). Catalysed by phosphoglucomutase: C770_GR4Chr2974; phosphomannomutase / phosphoglucomutase: C770_GR4pD0912.

Further reactions:
D-Glucose 1-phosphate => UDP-glucose. UTP + D-Glucose 1-phosphate <=> Diphosphate + UDP-glucose (R00289, EC 2.7.7.9). Catalysed by UTP--glucose-1-phosphate uridylyltransferase: C770_GR4Chr2934, C770_GR4pD0502.
D-Glucose 1-phosphate => CDP-glucose. CTP + D-Glucose 1-phosphate <=> Diphosphate + CDP-glucose (R00956, EC 2.7.7.33). Catalysed by glucose-1-phosphate cytidylyltransferase: C770_GR4pD0371, C770_GR4pD0933.
D-Glucose => D-Glucose 6-phosphate. ATP + D-Glucose <=> ADP + D-Glucose 6-phosphate (R00299, EC 2.7.1.2). Catalysed by glucokinase: C770_GR4Chr0165.
D-Glucose 6-phosphate <=> D-Fructose 6-phosphate (R00771, EC 5.3.1.9). Catalysed by glucose-6-phosphate isomerase: C770_GR4Chr0493; glucose-6-phosphate isomerase, archaeal: C770_GR4Chr2655, C770_GR4pD0440.
UDP-glucose + D-Glucose 6-phosphate => alpha,alpha'-Trehalose 6-phosphate. UDP-glucose + alpha-D-Glucose 6-phosphate <=> UDP + alpha,alpha'-Trehalose 6-phosphate (R02737, EC 2.4.1.15). Catalysed by trehalose 6-phosphate synthase: C770_GR4pC1306.
Cellobiose => D-Glucose. Cellobiose + H2O <=> 2 D-Glucose (R00306, EC 3.2.1.21). Catalysed by beta-glucosidase: C770_GR4Chr3019.
Cellobiose => D-Glucose 1-phosphate + D-Glucose. Cellobiose + Orthophosphate <=> D-Glucose 1-phosphate + D-Glucose (R00952, EC 2.4.1.20). Catalysed by cellobiose phosphorylase: C770_GR4pC1165.
Cellodextrin => Cellobiose + D-Glucose. Cellodextrin + (n-2) H2O <=> (n-2) D-Glucose + Cellobiose (R02887, EC 3.2.1.21). Catalysed by beta-glucosidase: C770_GR4Chr3019.
Starch <=> Dextrin + Maltose (R02112, EC 3.2.1.1). Catalysed by maltose alpha-D-glucosyltransferase / alpha-amylase: C770_GR4pD1494.
Maltose => D-Glucose. Maltose + H2O <=> 2 D-Glucose (R00028, EC 3.2.1.20). Catalysed by alpha-glucosidase: C770_GR4Chr0687, C770_GR4Chr2509.
Maltose <=> alpha,alpha-Trehalose (R01557, EC 5.4.99.16). Catalysed by maltose alpha-D-glucosyltransferase / alpha-amylase: C770_GR4pD1494.
Maltodextrin => Maltose. Maltodextrin + H2O <=> Maltose (R11262, EC 3.2.1.1). Catalysed by maltose alpha-D-glucosyltransferase / alpha-amylase: C770_GR4pD1494.
Sucrose => D-Glucose + D-Fructose. Sucrose + H2O <=> D-Fructose + D-Glucose (R00801, EC 3.2.1.20). Catalysed by alpha-glucosidase: C770_GR4Chr0687, C770_GR4Chr2509.
D-Fructose => D-Fructose 6-phosphate. ATP + D-Fructose <=> ADP + D-Fructose 6-phosphate (R00760, EC 2.7.1.4). Catalysed by fructokinase: C770_GR4Chr0492, C770_GR4Chr3120.
UDP-glucose => Cellulose. UDP-glucose + Cellulose <=> UDP + Cellulose (R02889, EC 2.4.1.12). Catalysed by cellulose synthase (UDP-forming): C770_GR4pC1242.
beta-D-Glucoside => D-Glucose. beta-D-Glucoside + H2O <=> D-Glucose + ROH (R03527, EC 3.2.1.21). Catalysed by beta-glucosidase: C770_GR4Chr3019.

Compounds on the reference map, across all species:
UDP-glucose; D-Glucose; D-Fructose 6-phosphate; Sucrose; D-Glucose 6-phosphate; D-Fructose; D-Glucose 1-phosphate; Cellobiose; Maltose; Isomaltose; Starch; Dextran; GDP-glucose; ADP-glucose; CDP-glucose; beta-D-Glucose 1-phosphate; alpha,alpha'-Trehalose 6-phosphate; Amylose; Dextrin; Cellulose; beta-D-Glucoside; 1,3-beta-D-Glucan; Cyclomaltodextrin; alpha,alpha-Trehalose; alpha-D-Glucose 1,6-bisphosphate; Levanbiose; Cellodextrin; Maltodextrin; Sucrose 6'-phosphate; Maltose 6'-phosphate; (2,1-beta-D-Fructosyl)n; 6-Phospho-beta-D-glucosyl-(1,4)-D-glucose; 3-Ketosucrose; Levan; 1-alpha-D-[(1->4)-alpha-D-Glucosyl](n-1)-alpha-D-glucopyranoside; Sucrose 6-phosphate; alpha-Maltose 1-phosphate

Modules complete in this genome:
Trehalose biosynthesis, D-glucose-1P => trehalose (M00565)
Glycogen biosynthesis, glucose-1P => glycogen/starch (M00854)

Related pathways:
Glycolysis / Gluconeogenesis; Mycolic acid biosynthesis; Amino sugar and nucleotide sugar metabolism
